A KEGG organism pathway
Organism: Xenorhabdus nematophila ATCC 19061 (Prokaryotes > Bacteria > Enterobacteria > Xenorhabdus)
Derived from the reference map by orthology, which does not show that the pathway is active here.

Interactions and regulation (reference wiring, genes placed by orthology):
* yfhK activates yfhA by phosphorylation.
* luxS is linked to R-THMF (relation type not given).
* crp induces expression of zur.

Genes:
* ribA (XNC1_2414): GTP cyclohydrolase II [K01497; EC 3.5.4.25]
* XNC1_2037: Pyridoxal-dependent decarboxylase [K01580; EC 4.1.1.15]
* aroF (XNC1_1274): 3-deoxy-D-arabinoheptulosonate-7-phosphate synthase (DAHP synthetase), tyrosine-repressible [K01626; EC 2.5.1.54]
* aroG (XNC1_1424): 3-deoxy-D-arabinoheptulosonate-7-phosphate synthase (DAHP synthetase, phenylalanine-repressible) [K01626; EC 2.5.1.54]
* trpE (XNC1_2433): anthranilate synthase component I [K01657; EC 4.1.3.27]
* trpG (XNC1_2434): bifunctional protein:[Includes: para-aminobenzoate synthase glutamine amidotransferase component II (ADC synthase); anthranilate synthase component II ] [K01658; EC 4.1.3.27]
* XNC1_1044: putative long-chain-fatty-acid--CoA ligase (Long-chain acyl-CoA synthetase) (LACS) [K01897; EC 6.2.1.3]
* fadD (XNC1_2184): acyl-CoA synthetase (long-chain-fatty-acid--CoA ligase) [K01897; EC 6.2.1.3]
* livG (XNC1_0673): branched-chain amino acid transport system ATP-binding protein [K01995]
* livF (XNC1_0674): branched-chain amino acid transport system ATP-binding protein [K01996]
* livH (XNC1_0671): branched-chain amino acid transport system permease protein [K01997]
* livM (XNC1_0672): branched-chain amino acid transport system permease protein [K01998]
* XNC1_0248: branched-chain amino acid transport system substrate-binding protein [K01999]
* livK (XNC1_0670): branched-chain amino acid transport system substrate-binding protein [K01999]
* flhC (XNC1_1626): flagellar transcriptional activator FlhC [K02402]
* flhD (XNC1_1627): flagellar transcriptional activator FlhD [K02403]
* secA (XNC1_1067): preprotein translocase, ATPase secretion component (General Secretory Pathway) [K03070; EC 7.4.2.8]
* secB (XNC1_0142): preprotein translocase subunit SecB [K03071]
* secE (XNC1_4373): preprotein translocase subunit SecE [K03073]
* secG (XNC1_0501): preprotein translocase subunit SecG [K03075]
* secY (XNC1_0338): preprotein translocase subunit SecY [K03076]
* ffh (XNC1_1268): 4.5S-RNP protein, GTP-binding export factor, part of signal recognition particle with 4.5 RNA [K03106; EC 3.6.5.4]
* ftsY (XNC1_0662): fused signal recognition particle receptor [K03110]
* yajC (XNC1_0760): preprotein translocase subunit YajC [K03210]
* yidC (XNC1_4643): YidC/Oxa1 family membrane protein insertase [K03217]
* hfq (XNC1_0455): host factor-I protein [K03666]
* luxS (XNC1_1265): quorum-sensing protein, produces autoinducer-acyl-homoserine lactone-signaling molecules [K07173; EC 4.4.1.21]
* kdpE (XNC1_1394): two-component system, OmpR family, KDP operon response regulator KdpE [K07667]
* yfhK (XNC1_3286): putative sensory kinase in regulatory system [K07711; EC 2.7.13.3]
* yfhA (XNC1_3288): two-component system, NtrC family, response regulator GlrR [K07715]
* lsrF (XNC1_4325): putative aldolase with ribulose-phoshate binding barrel [K08321; EC 2.3.1.245]
* zur (XNC1_3934): Fur family transcriptional regulator, zinc uptake regulator [K09823]
* oppF (XNC1_2474): oligopeptide transport system ATP-binding protein [K10823]
* crp (XNC1_4337): CRP/FNR family transcriptional regulator, cyclic AMP receptor protein [K10914]
* ydeV (XNC1_4323): putative sugar kinase, actin-like ATPase domain [K11216; EC 2.7.1.189]
* XNC1_4326: conserved hypothetical protein [K11530; EC 5.3.1.32]
* ribD (XNC1_0764): bifunctional: diaminohydroxyphosphoribosylaminopyrimidine deaminase (N-terminal); 5-amino-6-(5-phosphoribosylamino) uracil reductase [K11752; EC 3.5.4.26, 1.1.1.193]
* oppA3 (XNC1_0743): oligopeptide transport system substrate-binding protein [K15580]
* oppA4 (XNC1_0744): oligopeptide transport system substrate-binding protein [K15580]
* oppA2 (XNC1_2478): oligopeptide transport system substrate-binding protein [K15580]
* oppA1 (XNC1_2479): oligopeptide transport system substrate-binding protein [K15580]
* oppB (XNC1_2477): oligopeptide transport system permease protein [K15581]
* oppC (XNC1_2476): oligopeptide transport system permease protein [K15582]
* oppD (XNC1_2475): oligopeptide transport system ATP-binding protein [K15583]
* XNC1_2550: nematocidal protein AidA [K20275]
* XNC1_3734: mannose-binding lectin [K20277]
* XNC1_2019: hypothetical protein [K20331; EC 2.1.1.349]
* XNC1_2445: conserved hypothetical protein [K20331; EC 2.1.1.349]

This pathway is Quorum sensing - Xenorhabdus nematophila ATCC 19061.
KEGG pathway xne02024
Class: Cellular Processes > Cellular community - prokaryotes
